# Cell wall organisation > pectin > rhamnogalacturonan I > modification and degradation > alpha-L-arabinofuranosidase activities

Organism: Solanum tuberosum
Source: MapMan bin assignment (Mercator4 v7, UniTato)

Cell wall organisation > pectin > rhamnogalacturonan I > modification and degradation > alpha-L-arabinofuranosidase activities > bifunctional alpha-L-arabinofuranosidase and beta-D-xylosidase *(ASD) (2):
- Soltu.DM.10G026270
- Soltu.DM.10G030220

21 > 3 > 2 > 2 > 5 > 2 (9):
Soltu.DM.01G024730 Soltu.DM.01G044180 Soltu.DM.02G026960 Soltu.DM.04G029040 Soltu.DM.04G029050 Soltu.DM.04G029060 Soltu.DM.04G029120 Soltu.DM.10G012310 Soltu.DM.11G017090

Identifier: 21.3.2.2.5
Parent bin: Cell wall organisation > pectin > rhamnogalacturonan I > modification and degradation
Child terms with annotated genes: Cell wall organisation > pectin > rhamnogalacturonan I > modification and degradation > alpha-L-arabinofuranosidase activities > bifunctional alpha-L-arabinofuranosidase and beta-D-xylosidase *(ASD) (2); 21 > 3 > 2 > 2 > 5 > 2 (9)
